Organism: Kitasatospora xanthocidica. Proteins placed by automatic annotation (unreviewed entries).

Member: enoyl-[acyl-carrier-protein] reductase (NADH) (EC 1.3.1.9). Genes: fabI (DR950_03125, A0A372ZNT8), fabI (DR950_33065, A0A373A2M5)
  a 2,3-saturated acyl-[ACP] + NAD(+) = a (2E)-enoyl-[ACP] + NADH + H(+) [RHEA:10240]

Pathway: mycolic acid biosynthesis (lipid metabolism) in Kitasatospora xanthocidica.
